Organism: Manihot esculenta
Source: PlantRegMap
Method: promoter scan with the factor's binding motif, no further support

Genes with the motif in their promoter (1089):
Manes.11G143700, Manes.15G128600, Manes.18G094300, Manes.18G008600, Manes.09G046800, Manes.12G014300, Manes.15G013400, Manes.13G012000, Manes.S035500, Manes.07G110700, Manes.04G013700, Manes.04G087900, Manes.12G097600, Manes.14G048700, Manes.06G000300, Manes.10G017700, Manes.11G116000, Manes.05G013900, Manes.06G054100, Manes.06G083700, Manes.18G071400, Manes.06G035500, Manes.09G183400, Manes.03G133900, Manes.15G073200,
Manes.17G106800, Manes.17G006300, Manes.03G153400, Manes.10G124900, Manes.07G074800, Manes.12G015800, Manes.11G120600, Manes.13G069600, Manes.10G130500, Manes.13G089300, Manes.06G076000, Manes.15G139500, Manes.01G109200, Manes.13G082200, Manes.04G036300, Manes.17G047000, Manes.06G024600, Manes.09G015400, Manes.S043200, Manes.10G004200, Manes.14G056800, Manes.17G011200, Manes.15G016300, Manes.04G120400, Manes.18G077900,
Manes.07G068300, Manes.S078600, Manes.15G032300, Manes.03G091500, Manes.01G206200, Manes.12G158500, Manes.05G115000, Manes.16G079400, Manes.09G053100, Manes.01G172500, Manes.10G074900, Manes.11G073800, Manes.16G133600, Manes.07G065700, Manes.11G005500, Manes.04G081600, Manes.08G083300, Manes.S067700, Manes.02G143700, Manes.S007700, Manes.03G183300, Manes.02G018700, Manes.08G165600, Manes.06G168200, Manes.07G023400,
Manes.S103900, Manes.07G116400, Manes.09G151400, Manes.10G051200, Manes.07G067600, Manes.S017300, Manes.01G042900, Manes.03G045400, Manes.03G177100, Manes.08G136100, Manes.03G047500, Manes.16G075800, Manes.S096700, Manes.06G042300, Manes.17G010700, Manes.06G163300, Manes.16G089700, Manes.09G024100, Manes.12G087000, Manes.03G084800, Manes.S003700, Manes.05G188900, Manes.08G115000, Manes.01G030600, Manes.02G077200,
Manes.14G172900, Manes.11G016800, Manes.06G091200, Manes.16G057200, Manes.10G044500, Manes.06G008200, Manes.13G066600, Manes.12G109300, Manes.S092200, Manes.15G189100, Manes.S052700, Manes.11G045300, Manes.S070900, Manes.08G133600, Manes.12G005300, Manes.12G071800, Manes.08G159800, Manes.07G102200, Manes.09G107600, Manes.15G020600, Manes.11G034300, Manes.13G128100, Manes.15G023500, Manes.04G035700, Manes.12G109200,
Manes.18G101300, Manes.15G068200, Manes.03G040500, Manes.03G106000, Manes.04G000100, Manes.15G128900, Manes.02G061900, Manes.06G165800, Manes.14G136000, Manes.09G039300, Manes.18G060800, Manes.18G101500, Manes.04G067100, Manes.09G011300, Manes.16G082100, Manes.S113600, Manes.18G070800, Manes.09G172000, Manes.10G125900, Manes.09G004700, Manes.05G034300, Manes.03G034600, Manes.01G197900, Manes.14G026100, Manes.15G019800,
Manes.02G097800, Manes.05G188400, Manes.08G007700, Manes.14G120400, Manes.08G053700, Manes.06G133900, Manes.01G022700, Manes.02G202200, Manes.05G115400, Manes.10G011600, Manes.18G006800, Manes.11G008900, Manes.03G149100, Manes.15G113100, Manes.S005300, Manes.02G155400, Manes.13G151200, Manes.03G023200, Manes.02G192200, Manes.S032700, Manes.13G112600, Manes.17G089800, Manes.06G026900, Manes.02G032100, Manes.08G093400,
Manes.S024200, Manes.18G075500, Manes.03G005800, Manes.11G009900, Manes.02G017200, Manes.10G141800, Manes.06G150900, Manes.04G017000, Manes.09G112400, Manes.12G125700, Manes.13G101100, Manes.01G028900, Manes.03G145900, Manes.17G113400, Manes.09G045900, Manes.01G258200, Manes.06G005200, Manes.09G146000, Manes.04G161800, Manes.08G037300, Manes.13G101200, Manes.15G146800, Manes.12G105700, Manes.10G048600, Manes.03G047400,
Manes.S063300, Manes.13G003500, Manes.18G062600, Manes.10G005700, Manes.14G144300, Manes.06G082700, Manes.08G165800, Manes.04G005500, Manes.08G095800, Manes.02G097900, Manes.17G052900, Manes.10G009400, Manes.16G024300, Manes.16G126300, Manes.15G184300, Manes.08G035600, Manes.18G125800, Manes.11G028100, Manes.10G038400, Manes.03G187200, Manes.01G275000, Manes.08G042300, Manes.11G042000, Manes.10G078900, Manes.18G144400,
Manes.12G125200, Manes.01G272800, Manes.08G043000, Manes.16G067300, Manes.09G013400, Manes.09G011400, Manes.14G047700, Manes.05G054300, Manes.01G158000, Manes.01G006800, Manes.06G066800, Manes.17G014500, Manes.10G079300, Manes.05G188600, Manes.S001400, Manes.08G045700, Manes.10G010000, Manes.08G128400, Manes.04G159200, Manes.07G076000, Manes.12G069100, Manes.09G072200, Manes.08G090500, Manes.07G037200, Manes.11G095300,
Manes.10G007500, Manes.08G144000, Manes.08G037000, Manes.13G030200, Manes.S056200, Manes.13G148400, Manes.18G060100, Manes.16G001900, Manes.S067400, Manes.03G126800, Manes.04G123500, Manes.12G146500, Manes.16G091100, Manes.01G193400, Manes.03G078200, Manes.01G035300, Manes.01G065900, Manes.01G098500, Manes.07G067400, Manes.14G097000, Manes.09G163600, Manes.12G022100, Manes.07G018200, Manes.05G115300, Manes.16G028200,
Manes.01G273000, Manes.03G085300, Manes.12G007900, Manes.05G126800, Manes.17G042000, Manes.12G127400, Manes.S067800, Manes.02G090400, Manes.08G106200, Manes.06G146100, Manes.02G010500, Manes.16G095200, Manes.06G030300, Manes.15G051900, Manes.11G142700, Manes.08G058500, Manes.09G171600, Manes.15G166200, Manes.17G039200, Manes.03G104700, Manes.07G049000, Manes.11G158600, Manes.16G036500, Manes.03G104400, Manes.04G059900,
Manes.09G017000, Manes.05G012600, Manes.13G116200, Manes.09G088600, Manes.14G126500, Manes.15G088000, Manes.11G022000, Manes.18G098500, Manes.05G142700, Manes.01G037200, Manes.13G048800, Manes.12G088100, Manes.04G059200, Manes.04G146100, Manes.01G157900, Manes.02G101700, Manes.10G146200, Manes.10G026600, Manes.05G116500, Manes.09G150700, Manes.S110400, Manes.11G041300, Manes.08G034100, Manes.10G120700, Manes.02G076200,
Manes.08G095500, Manes.10G129800, Manes.04G087200, Manes.13G020100, Manes.08G118500, Manes.S066800, Manes.10G098200, Manes.16G053700, Manes.06G015100, Manes.11G144100, Manes.01G009200, Manes.10G122600, Manes.10G050500, Manes.S011000, Manes.02G132400, Manes.05G107600, Manes.16G008100, Manes.S067600, Manes.09G184800, Manes.02G062600, Manes.S034100, Manes.S043100, Manes.05G021900, Manes.09G017200, Manes.01G058700,
Manes.12G026800, Manes.15G188800, Manes.08G000600, Manes.04G130400, Manes.13G019900, Manes.09G037100, Manes.03G034500, Manes.03G160400, Manes.17G049600, Manes.18G126500, Manes.14G161200, Manes.02G150400, Manes.03G139100, Manes.04G102000, Manes.01G174100, Manes.13G004200, Manes.16G098400, Manes.01G101200, Manes.08G054700, Manes.09G012700, Manes.15G080600, Manes.S005700, Manes.10G150000, Manes.07G044100, Manes.17G086300,
Manes.12G043500, Manes.07G114600, Manes.15G053200, Manes.11G010400, Manes.10G012000, Manes.10G120800, Manes.13G054300, Manes.07G124900, Manes.11G068900, Manes.16G039800, Manes.02G116000, Manes.06G064800, Manes.05G134100, Manes.17G106900, Manes.06G117900, Manes.16G071900, Manes.15G118300, Manes.14G102500, Manes.09G091000, Manes.13G070300, Manes.03G075500, Manes.14G093600, Manes.02G155600, Manes.08G045400, Manes.18G143400,
Manes.12G026700, Manes.10G125000, Manes.08G143900, Manes.S007300, Manes.17G116500, Manes.09G015600, Manes.08G147700, Manes.07G119600, Manes.02G205800, Manes.04G014600, Manes.07G002500, Manes.06G104500, Manes.08G158000, Manes.01G187400, Manes.15G041600, Manes.14G054600, Manes.14G027900, Manes.01G121300, Manes.15G012500, Manes.16G079500, Manes.06G121300, Manes.09G157800, Manes.10G022100, Manes.06G085800, Manes.10G088400,
Manes.06G029100, Manes.11G040200, Manes.12G001800, Manes.14G156300, Manes.02G175700, Manes.05G167900, Manes.01G107400, Manes.17G102400, Manes.14G174500, Manes.14G109300, Manes.18G008700, Manes.01G017600, Manes.13G155200, Manes.01G015700, Manes.08G167000, Manes.02G173300, Manes.18G095600, Manes.02G017100, Manes.08G013000, Manes.01G070900, Manes.04G155200, Manes.12G018400, Manes.S005200, Manes.09G020100, Manes.10G121400,
Manes.05G206100, Manes.06G117300, Manes.07G082700, Manes.08G010600, Manes.16G124900, Manes.01G267500, Manes.S097100, Manes.10G025900, Manes.01G090900, Manes.10G097500, Manes.S004400, Manes.10G104200, Manes.13G109100, Manes.02G033600, Manes.06G171500, Manes.16G045300, Manes.05G065300, Manes.15G167000, Manes.15G005800, Manes.15G094900, Manes.03G063700, Manes.10G045700, Manes.01G208000, Manes.13G000900, Manes.02G184100,
Manes.10G119500, Manes.18G105200, Manes.02G083100, Manes.09G129000, Manes.13G113300, Manes.12G148300, Manes.06G040300, Manes.02G196400, Manes.15G148000, Manes.01G185200, Manes.12G138000, Manes.02G044600, Manes.06G158600, Manes.15G068300, Manes.02G032200, Manes.03G087400, Manes.13G116100, Manes.18G143800, Manes.01G175500, Manes.S043900, Manes.02G215200, Manes.12G065100, Manes.02G169100, Manes.02G038100, Manes.01G200200,
Manes.10G012400, Manes.05G153700, Manes.02G195000, Manes.11G120300, Manes.04G063100, Manes.09G039500, Manes.09G079600, Manes.04G113400, Manes.12G091500, Manes.01G177100, Manes.12G057200, Manes.11G047400, Manes.16G094600, Manes.17G048200, Manes.01G156900, Manes.07G067700, Manes.12G159200, Manes.05G106600, Manes.13G109000, Manes.13G103100, Manes.02G160000, Manes.11G017700, Manes.09G016800, Manes.03G207800, Manes.14G166400,
Manes.07G037300, Manes.02G002900, Manes.05G068400, Manes.15G092800, Manes.11G035300, Manes.13G148800, Manes.18G098700, Manes.17G011800, Manes.05G068500, Manes.18G098600, Manes.18G103700, Manes.03G199700, Manes.06G042000, Manes.07G085000, Manes.03G153500, Manes.02G064900, Manes.14G107200, Manes.05G130400, Manes.13G026100, Manes.18G081900, Manes.S017400, Manes.16G072300, Manes.18G082600, Manes.13G042900, Manes.11G164100,
Manes.05G047600, Manes.01G130000, Manes.18G001900, Manes.S068000, Manes.17G086900, Manes.03G077900, Manes.14G020700, Manes.S029200, Manes.18G059900, Manes.07G114700, Manes.07G037600, Manes.10G087800, Manes.08G010700, Manes.07G039800, Manes.01G234900, Manes.06G052400, Manes.10G144200, Manes.05G188500, Manes.14G099300, Manes.18G085700, Manes.13G155500, Manes.18G088100, Manes.12G008400, Manes.10G053100, Manes.11G085000,
Manes.15G091700, Manes.17G087500, Manes.09G110200, Manes.14G160700, Manes.15G083000, Manes.09G018700, Manes.18G038500, Manes.11G140500, Manes.13G043800, Manes.09G177000, Manes.S059600, Manes.16G052400, Manes.11G138100, Manes.S006100, Manes.09G113600, Manes.13G055700, Manes.01G078900, Manes.18G065100, Manes.14G093200, Manes.08G044100, Manes.11G163100, Manes.16G107900, Manes.09G176700, Manes.16G004900, Manes.06G136300,
Manes.06G014200, Manes.09G148100, Manes.07G038800, Manes.S043500, Manes.13G137100, Manes.17G097900, Manes.14G030100, Manes.11G149900, Manes.03G129600, Manes.11G060500, Manes.09G095500, Manes.15G124000, Manes.17G120000, Manes.07G058600, Manes.11G080600, Manes.03G087800, Manes.09G070200, Manes.10G146900, Manes.01G217200, Manes.07G120700, Manes.15G177500, Manes.16G022700, Manes.11G146700, Manes.09G083600, Manes.11G137600,
Manes.02G185800, Manes.15G119200, Manes.14G132500, Manes.06G003400, Manes.13G101000, Manes.13G149200, Manes.14G136500, Manes.15G031800, Manes.17G117100, Manes.12G136100, Manes.16G003700, Manes.15G097300, Manes.06G079900, Manes.14G028300, Manes.10G008600, Manes.14G073600, Manes.07G029300, Manes.09G021300, Manes.17G100500, Manes.18G040300, Manes.09G041600, Manes.11G116300, Manes.S045000, Manes.02G171900, Manes.09G135000,
Manes.01G004700, Manes.08G160900, Manes.10G101700, Manes.07G027400, Manes.01G052100, Manes.04G028400, Manes.18G019400, Manes.13G150500, Manes.16G051000, Manes.03G038000, Manes.06G014100, Manes.05G061700, Manes.06G058100, Manes.01G008000, Manes.05G058600, Manes.02G071000, Manes.11G031900, Manes.06G071800, Manes.14G063100, Manes.11G017500, Manes.03G111500, Manes.12G119100, Manes.12G009200, Manes.04G095800, Manes.11G155400,
Manes.14G088300, Manes.11G091300, Manes.09G039100, Manes.13G096100, Manes.10G103600, Manes.03G201300, Manes.01G024200, Manes.05G067400, Manes.02G139300, Manes.04G015400, Manes.12G149400, Manes.17G048900, Manes.12G119000, Manes.08G161200, Manes.12G004900, Manes.07G003800, Manes.16G005100, Manes.06G089800, Manes.15G143200, Manes.08G165400, Manes.S030300, Manes.02G007400, Manes.01G039000, Manes.11G099800, Manes.05G098900,
Manes.15G165800, Manes.08G037100, Manes.14G064900, Manes.18G120000, Manes.11G114200, Manes.13G135700, Manes.08G068700, Manes.04G026200, Manes.06G042800, Manes.07G027100, Manes.04G024000, Manes.05G149600, Manes.07G138500, Manes.10G120900, Manes.03G155700, Manes.12G132600, Manes.05G000400, Manes.01G267300, Manes.12G009500, Manes.03G094500, Manes.07G047600, Manes.18G121900, Manes.01G046600, Manes.07G091000, Manes.16G050800,
Manes.04G116600, Manes.02G057700, Manes.01G026100, Manes.15G069500, Manes.06G056100, Manes.08G123300, Manes.16G128700, Manes.09G123000, Manes.S063800, Manes.06G012700, Manes.10G050200, Manes.16G045100, Manes.02G040800, Manes.16G098100, Manes.04G143000, Manes.06G172900, Manes.09G012500, Manes.06G042700, Manes.09G176600, Manes.08G099800, Manes.04G081100, Manes.12G140600, Manes.08G003600, Manes.06G031400, Manes.02G106200,
Manes.09G020200, Manes.15G031900, Manes.06G134000, Manes.09G130100, Manes.06G016400, Manes.09G172800, Manes.08G073400, Manes.13G100300, Manes.06G105500, Manes.06G063400, Manes.15G134000, Manes.S020600, Manes.05G139200, Manes.04G109500, Manes.05G048400, Manes.07G067200, Manes.12G062600, Manes.18G105100, Manes.02G092300, Manes.16G008800, Manes.05G165800, Manes.01G131300, Manes.14G142100, Manes.02G028700, Manes.13G023200,
Manes.03G097400, Manes.16G029800, Manes.09G014400, Manes.13G084700, Manes.03G193800, Manes.17G024400, Manes.04G020700, Manes.S003900, Manes.15G162000, Manes.05G182500, Manes.18G094600, Manes.03G130900, Manes.S105700, Manes.12G073800, Manes.07G018400, Manes.02G217800, Manes.09G138200, Manes.02G196900, Manes.16G026400, Manes.05G148900, Manes.03G138800, Manes.04G057400, Manes.10G081900, Manes.16G029900, Manes.09G085200,
Manes.15G105600, Manes.09G013800, Manes.11G155100, Manes.03G062600, Manes.10G101800, Manes.02G005300, Manes.16G039700, Manes.02G058800, Manes.03G059300, Manes.10G119400, Manes.12G075700, Manes.16G024500, Manes.08G038300, Manes.16G123700, Manes.05G139000, Manes.02G130800, Manes.09G059600, Manes.11G148200, Manes.06G015000, Manes.03G140500, Manes.04G082100, Manes.07G142100, Manes.14G007100, Manes.13G081400, Manes.07G002400,
Manes.03G027900, Manes.07G092400, Manes.04G076400, Manes.07G014500, Manes.14G049900, Manes.15G174700, Manes.03G032500, Manes.03G131000, Manes.16G095400, Manes.10G071700, Manes.03G002800, Manes.14G071900, Manes.S038100, Manes.13G050800, Manes.14G054400, Manes.03G093000, Manes.07G050800, Manes.01G006900, Manes.07G045600, Manes.04G084900, Manes.03G009800, Manes.05G104300, Manes.14G165700, Manes.08G015300, Manes.13G064900,
Manes.04G093100, Manes.08G080500, Manes.05G136200, Manes.06G136600, Manes.05G061300, Manes.12G132800, Manes.09G073900, Manes.01G168500, Manes.05G187300, Manes.17G119000, Manes.10G121000, Manes.04G112700, Manes.04G044700, Manes.15G164500, Manes.17G120100, Manes.13G042300, Manes.04G118300, Manes.09G002000, Manes.06G116900, Manes.11G054300, Manes.14G151200, Manes.09G179600, Manes.02G034600, Manes.17G052800, Manes.06G042200,
Manes.11G125000, Manes.17G035200, Manes.09G037900, Manes.07G001700, Manes.01G258100, Manes.05G017000, Manes.17G042700, Manes.14G158300, Manes.01G261900, Manes.02G138100, Manes.12G129200, Manes.07G019100, Manes.13G017600, Manes.S059400, Manes.01G019700, Manes.04G061800, Manes.12G118000, Manes.14G080500, Manes.16G040000, Manes.14G093500, Manes.11G111700, Manes.06G028000, Manes.01G224000, Manes.04G074700, Manes.S007600,
Manes.17G059300, Manes.S027500, Manes.12G156000, Manes.05G140600, Manes.04G012100, Manes.03G186300, Manes.08G037800, Manes.10G033400, Manes.14G153500, Manes.15G026800, Manes.18G104100, Manes.06G099100, Manes.05G207100, Manes.09G138800, Manes.07G102000, Manes.01G220900, Manes.01G230000, Manes.01G139700, Manes.18G031200, Manes.02G079400, Manes.02G113100, Manes.15G094700, Manes.05G112300, Manes.18G060900, Manes.07G066600,
Manes.09G014600, Manes.16G004700, Manes.08G007900, Manes.15G150100, Manes.10G146400, Manes.05G006800, Manes.04G055500, Manes.15G056600, Manes.15G027300, Manes.16G036200, Manes.05G013200, Manes.S059500, Manes.03G122200, Manes.11G018000, Manes.05G103200, Manes.13G100700, Manes.06G013200, Manes.13G056600, Manes.17G064300, Manes.13G112800, Manes.03G018700, Manes.15G050400, Manes.01G274400, Manes.05G185800, Manes.13G079700,
Manes.08G144100, Manes.10G111900, Manes.01G027300, Manes.13G097900, Manes.02G194800, Manes.13G135500, Manes.17G067200, Manes.13G126600, Manes.14G045300, Manes.03G058100, Manes.16G078400, Manes.15G187900, Manes.03G153700, Manes.06G121400, Manes.03G011800, Manes.09G176000, Manes.12G015300, Manes.11G146100, Manes.11G096600, Manes.03G093700, Manes.08G021600, Manes.10G037000, Manes.09G182600, Manes.06G024200, Manes.01G234100,
Manes.S006800, Manes.06G028900, Manes.17G095700, Manes.09G012000, Manes.02G036100, Manes.13G145200, Manes.02G209200, Manes.01G224400, Manes.18G092000, Manes.15G121900, Manes.12G036700, Manes.10G127800, Manes.16G051700, Manes.14G043500, Manes.14G138800, Manes.09G158000, Manes.07G126800, Manes.01G241300, Manes.14G074200, Manes.05G200600, Manes.09G161100, Manes.17G096100, Manes.18G107200, Manes.08G053300, Manes.S067900,
Manes.04G020500, Manes.14G167500, Manes.16G102300, Manes.02G071700, Manes.16G026700, Manes.01G067700, Manes.16G070900, Manes.15G147100, Manes.09G140900, Manes.03G040200, Manes.09G062200, Manes.11G099900, Manes.09G092000, Manes.10G001100, Manes.16G048400, Manes.06G070700, Manes.05G189800, Manes.09G040900, Manes.07G080800, Manes.04G117100, Manes.10G049700, Manes.02G066900, Manes.05G130300, Manes.08G038200, Manes.06G022900,
Manes.14G136900, Manes.13G064300, Manes.15G038500, Manes.12G074700, Manes.16G005500, Manes.03G211800, Manes.18G119600, Manes.03G077200, Manes.09G185900, Manes.06G040100, Manes.02G176700, Manes.06G042500, Manes.15G159700, Manes.01G182200, Manes.05G141500, Manes.06G110200, Manes.04G014300, Manes.10G088200, Manes.04G078900, Manes.S062500, Manes.04G036500, Manes.01G172800, Manes.09G171900, Manes.06G097500, Manes.07G130500,
Manes.10G086500, Manes.14G166000, Manes.09G016900, Manes.13G101300, Manes.02G007500, Manes.04G020900, Manes.17G065400, Manes.17G122300, Manes.10G042500, Manes.07G067100, Manes.01G124800, Manes.18G142500, Manes.07G063000, Manes.08G135100, Manes.02G226200, Manes.18G127000, Manes.01G077500, Manes.17G066500, Manes.06G018800, Manes.10G047100, Manes.01G139100, Manes.16G107700, Manes.05G049900, Manes.09G030200, Manes.08G158900,
Manes.11G066700, Manes.08G017900, Manes.09G083000, Manes.05G036800, Manes.15G141200, Manes.10G108900, Manes.03G127400, Manes.13G087300, Manes.03G114100, Manes.15G119800, Manes.01G003500, Manes.02G145700, Manes.14G034900, Manes.14G142200

Regulon: Manes.15G007100 targets
